cytokinins 7-N-glucoside biosynthesis

Organism: Corchorus capsularis
Source: CcapsularisCyc enzyme list, placed on PMN pathways by enzyme name (computationally predicted pathway/genome database)

Reactions in order:
1. UDP-α-D-glucose + trans-zeatin-O-glucoside => H+ + trans-zeatin-O-glucoside-7-N-glucoside + UDP (EC 2.4.1; RXN-4736)
   enzyme: trans-zeatin-O-glucoside UDP glycosyltransferase, encoded by CCACVL1_19936
2. UDP-α-D-glucose + cis-zeatin => H+ + cis-zeatin-7-N-glucoside + UDP (EC 2.4.1; RXN-4733)
   enzyme: UDP-glucose:cis-zeatin 7-N-glucosyltransferase, encoded by CCACVL1_19936
3. UDP-α-D-glucose + kinetin => H+ + kinetin-7-N-glucoside + UDP (EC 2.4.1; RXN-4731)
   enzyme: UDP-glucose:kinetin 7-N-glucosyltransferase, encoded by CCACVL1_19936
4. UDP-α-D-glucose + benzyladenine => H+ + benzyladenine-7-N-glucoside + UDP (EC 2.4.1; RXN-4729)
   enzyme: UDP-glucose:benzyladenine 7-N-glucosyltransferase, encoded by CCACVL1_19936
5. UDP-α-D-glucose + N6-dimethylallyladenine => H+ + isopentenyladenine-7-N-glucoside + UDP (EC 2.4.1; RXN-4727)
   enzyme: UDP-glucose:isopentenyladenine 7-N-glucosyltransferase, encoded by CCACVL1_19936
6. UDP-α-D-glucose + dihydrozeatin => H+ + dihydrozeatin-7-N-glucose + UDP (EC 2.4.1; RXN-4724)
   no enzyme is linked to this step in the database
7. UDP-α-D-glucose + trans-zeatin => H+ + trans-zeatin-7-N-glucoside + UDP (EC 2.4.1; RXN-4721)
   enzyme: UDP-glucose:trans-zeatin 7-N-glucosyltransferase, encoded by CCACVL1_19936

Genes (1): CCACVL1_19936

Identifier: PWY-2881
Synonyms: cytokinins conjugates biosynthesis
Pathway class: Cytokinin Biosynthesis; Metabolic Clusters
Evidence in the reference record: experimental
References: PMID 1534621, 15342621

Summary (from the reference record of this pathway):
Several types of cytokinins conjugation exist which render cytokinins inactive. When plants are subjected to high levels of cytokinin application, the major conjugate that forms is the 7-N-glucoside [PMID 15342621]. In contrast to the O-glucosides, the 7-N- and 9-N-glucosides are resistant to glucosidases [PMID 8235622], and this feature, together with their accimilation in the plant, has led to the suggestion that N-glucosylation is involved in detoxification [PMID 15342621].
